Ubiquinone biosynthesis in Botryotinia narcissicola

Class: Cofactor biosynthesis. Proteins placed by automatic annotation (unreviewed entries).

Member: 2-methoxy-6-polyprenyl-1,4-benzoquinol methylase (EC 2.1.1.201). Genes: COQ5 (BOTNAR_0044g00230, A0A4Z1J135)
  a 2-methoxy-6-(all-trans-polyprenyl)benzene-1,4-diol + S-adenosyl-L-methionine = a 5-methoxy-2-methyl-3-(all-trans-polyprenyl)benzene-1,4-diol + S-adenosyl-L-homocysteine + H(+) [RHEA:28286]
Member: 3-demethylubiquinol 3-O-methyltransferase (EC 2.1.1.64); polyprenyldihydroxybenzoate methyltransferase (EC 2.1.1.114). Genes: COQ3 (BOTNAR_0065g00030, A0A4Z1JB80)
  a 3-demethylubiquinol + S-adenosyl-L-methionine = a ubiquinol + S-adenosyl-L-homocysteine + H(+) [RHEA:44380]
  a 3-demethylubiquinone + S-adenosyl-L-methionine = a ubiquinone + S-adenosyl-L-homocysteine [RHEA:81215]
  a 3,4-dihydroxy-5-(all-trans-polyprenyl)benzoate + S-adenosyl-L-methionine = a 4-hydroxy-3-methoxy-5-(all-trans-polyprenyl)benzoate + S-adenosyl-L-homocysteine + H(+) [RHEA:44452]
Member: 4-hydroxybenzoate polyprenyltransferase (EC 2.5.1.39). Genes: BOTNAR_0550g00050 (A0A4Z1HD53)
  an all-trans-polyprenyl diphosphate + 4-hydroxybenzoate = a 4-hydroxy-3-(all-trans-polyprenyl)benzoate + diphosphate [RHEA:44504]
Member: 3-demethoxyubiquinol 3-hydroxylase (EC 1.14.99.60). Genes: COQ7 (BOTNAR_0584g00040, A0A4Z1HCG7)
  a 5-methoxy-2-methyl-3-(all-trans-polyprenyl)benzene-1,4-diol + AH2 + O2 = a 3-demethylubiquinol + A + H2O [RHEA:50908]
Member: 4-hydroxy-3-methoxy-5-polyprenylbenzoate decarboxylase (EC 4.1.1.130). Genes: COQ4 (BOTNAR_0555g00060, A0A4Z1HD48)
  a 4-hydroxy-3-methoxy-5-(all-trans-polyprenyl)benzoate + H(+) = a 2-methoxy-6-(all-trans-polyprenyl)phenol + CO2 [RHEA:81179]
Member: 2-methoxy-6-polyprenylphenol 4-hydroxylase (EC 1.14.15.46); 4-hydroxy-3-polyprenylbenzoate 5-hydroxylase (EC 1.14.15.45). Genes: COQ6 (BOTNAR_0164g00080, A0A4Z1IIE4)
  a 2-methoxy-6-(all-trans-polyprenyl)phenol + 2 reduced [2Fe-2S]-[ferredoxin] + O2 + 2 H(+) = a 2-methoxy-6-(all-trans-polyprenyl)benzene-1,4-diol + 2 oxidized [2Fe-2S]-[ferredoxin] + H2O [RHEA:81183]
  a 4-hydroxy-3-(all-trans-polyprenyl)benzoate + 2 reduced [2Fe-2S]-[ferredoxin] + O2 + 2 H(+) = a 3,4-dihydroxy-5-(all-trans-polyprenyl)benzoate + 2 oxidized [2Fe-2S]-[ferredoxin] + H2O [RHEA:81195]
Other members. Genes: BOTNAR_0022g00100 (A0A4Z1JAV8)
